Organism: Thermomonospora echinospora. Proteins placed by automatic annotation (unreviewed entries).

Sub-pathway: menaquinol from 1,4-dihydroxy-2-naphthoate
Step 1 of 2: 1,4-dihydroxy-2-naphthoate polyprenyltransferase (EC 2.5.1.74). Genes: menA (SAMN04489712_107226, A0A1H6BLI8)
  an all-trans-polyprenyl diphosphate + 1,4-dihydroxy-2-naphthoate + H(+) = a 2-demethylmenaquinol + CO2 + diphosphate [RHEA:26478]
Step 2 of 2: demethylmenaquinone methyltransferase (EC 2.1.1.163). Genes: menG (SAMN04489712_104283, A0A1H5Z2F5)
  a 2-demethylmenaquinol + S-adenosyl-L-methionine = a menaquinol + S-adenosyl-L-homocysteine + H(+) [RHEA:42640]

Not placed at a step:
Member: o-succinylbenzoate synthase (EC 4.2.1.113). Genes: menC (SAMN04489712_11490, A0A1H6D8V6)
  (1R,6R)-6-hydroxy-2-succinyl-cyclohexa-2,4-diene-1-carboxylate = 2-succinylbenzoate + H2O [RHEA:10196]
Member: 2-succinyl-5-enolpyruvyl-6-hydroxy-3-cyclohexene-1-carboxylic-acid synthase (EC 2.2.1.9). Genes: menD (SAMN04489712_11491, A0A1H6D8Z9)
  isochorismate + 2-oxoglutarate + H(+) = 5-enolpyruvoyl-6-hydroxy-2-succinyl-cyclohex-3-ene-1-carboxylate + CO2 [RHEA:25593]
Member: 1,4-dihydroxy-2-naphthoyl-CoA synthase (EC 4.1.3.36). Genes: menB (SAMN04489712_11489, A0A1H6D8Z1)
  2-succinylbenzoyl-CoA + H(+) = 1,4-dihydroxy-2-naphthoyl-CoA + H2O [RHEA:26562]

Pathway: menaquinone biosynthesis (quinol/quinone metabolism) in Thermomonospora echinospora.
